Photosynthesis > photophosphorylation > photosystem II > assembly
Trochodendron aralioides, MapMan bin assignment (PLAZA 5.0)

Identifier: 1.1.1.3
Parent bin: Photosynthesis > photophosphorylation > photosystem II
Child terms with annotated genes: Photosynthesis > photophosphorylation > photosystem II > assembly > assembly factor (LPA1) (1); Photosynthesis > photophosphorylation > photosystem II > assembly > assembly factor (Psb29) (2); Photosynthesis > photophosphorylation > photosystem II > assembly > assembly factor (Psb32) (1); Photosynthesis > photophosphorylation > photosystem II > assembly > stabilizing factor (Psb33) (1); Photosynthesis > photophosphorylation > photosystem II > assembly > assembly factor (PAM68) (2); Photosynthesis > photophosphorylation > photosystem II > assembly > assembly factor (RBD1) (1); Photosynthesis > photophosphorylation > photosystem II > assembly > chaperone-like assembly factor (SCO2/CYO1) (1); Photosynthesis > photophosphorylation > photosystem II > assembly > assembly factor (TerC) (1); Photosynthesis > photophosphorylation > photosystem II > assembly > assembly factor (LTO1) (2); Photosynthesis > photophosphorylation > photosystem II > assembly > psbA-translation activator (HCF173) (1); Photosynthesis > photophosphorylation > photosystem II > assembly > assembly factor (LPA2) (1); Photosynthesis > photophosphorylation > photosystem II > assembly > psbJ/psbN-translation activator (LPE1) (2); Photosynthesis > photophosphorylation > photosystem II > assembly > thioredoxin (TRX-M) (6); Photosynthesis > photophosphorylation > photosystem II > assembly > LHCII-stabilizing factor  (SEP3) (4); Photosynthesis > photophosphorylation > photosystem II > assembly > membrane fusion protein (VIPP) (1); Photosynthesis > photophosphorylation > photosystem II > assembly > thylakoid biogenesis factor (CPSFL1) (2); Photosynthesis > photophosphorylation > photosystem II > assembly > protein-folding catalyst (FKBP20-2) (1); Photosynthesis > photophosphorylation > photosystem II > assembly > assembly factor (LPA3) (1); Photosynthesis > photophosphorylation > photosystem II > assembly > assembly factor (HCF106) (1); Photosynthesis > photophosphorylation > photosystem II > assembly > assembly factor (HCF136) (1); Photosynthesis > photophosphorylation > photosystem II > assembly > assembly factor (HCF243) (1); Photosynthesis > photophosphorylation > photosystem II > assembly > HCF244-OHP assembly factor complex (5); Photosynthesis > photophosphorylation > photosystem II > assembly > regulatory protein (Psb27) (1); Photosynthesis > photophosphorylation > photosystem II > assembly > regulatory protein (Psb28) (3)

Photosynthesis > photophosphorylation > photosystem II > assembly > assembly factor (LPA1) (1):
TAR365G0860

Photosynthesis > photophosphorylation > photosystem II > assembly > assembly factor (Psb29) (2):
TAR627G0814, TAR629G1482

Photosynthesis > photophosphorylation > photosystem II > assembly > assembly factor (Psb32) (1):
- TAR362G1050

Photosynthesis > photophosphorylation > photosystem II > assembly > stabilizing factor (Psb33) (1):
- TAR628G1481

Photosynthesis > photophosphorylation > photosystem II > assembly > assembly factor (PAM68) (2):
TAR629G2516, TAR374G1551

Photosynthesis > photophosphorylation > photosystem II > assembly > assembly factor (RBD1) (1):
TAR365G0273

Photosynthesis > photophosphorylation > photosystem II > assembly > chaperone-like assembly factor (SCO2/CYO1) (1):
- TAR381G0954

Photosynthesis > photophosphorylation > photosystem II > assembly > assembly factor (TerC) (1):
TAR623G1622

Photosynthesis > photophosphorylation > photosystem II > assembly > assembly factor (LTO1) (2):
- TAR288G0001
- TAR625G0585

Photosynthesis > photophosphorylation > photosystem II > assembly > psbA-translation activator (HCF173) (1):
TAR626G1580

Photosynthesis > photophosphorylation > photosystem II > assembly > assembly factor (LPA2) (1):
TAR629G2293

Photosynthesis > photophosphorylation > photosystem II > assembly > psbJ/psbN-translation activator (LPE1) (2):
TAR374G0379, TAR622G0321

Photosynthesis > photophosphorylation > photosystem II > assembly > thioredoxin (TRX-M) (6):
- TAR376G0020
- TAR381G0630
- TAR626G1587
- TAR628G1534
- TAR628G1599
- TAR629G0153

Photosynthesis > photophosphorylation > photosystem II > assembly > LHCII-stabilizing factor  (SEP3) (4):
TAR272G0001, TAR375G0308, TAR636G1068, TAR375G0892

Photosynthesis > photophosphorylation > photosystem II > assembly > membrane fusion protein (VIPP) (1):
- TAR362G0082

Photosynthesis > photophosphorylation > photosystem II > assembly > thylakoid biogenesis factor (CPSFL1) (2):
TAR371G0908, TAR629G2107

Photosynthesis > photophosphorylation > photosystem II > assembly > protein-folding catalyst (FKBP20-2) (1):
TAR375G1119

Photosynthesis > photophosphorylation > photosystem II > assembly > assembly factor (LPA3) (1):
TAR628G0900

Photosynthesis > photophosphorylation > photosystem II > assembly > assembly factor (HCF106) (1):
- TAR636G3226

Photosynthesis > photophosphorylation > photosystem II > assembly > assembly factor (HCF136) (1):
- TAR629G1998

Photosynthesis > photophosphorylation > photosystem II > assembly > assembly factor (HCF243) (1):
TAR627G0391

Photosynthesis > photophosphorylation > photosystem II > assembly > HCF244-OHP assembly factor complex (5):
TAR369G0629, TAR376G0854, TAR381G0167, TAR633G1228, TAR633G1058

Photosynthesis > photophosphorylation > photosystem II > assembly > regulatory protein (Psb27) (1):
TAR627G0228

Photosynthesis > photophosphorylation > photosystem II > assembly > regulatory protein (Psb28) (3):
- TAR362G0025
- TAR362G0914
- TAR633G0397
